Tetrahydrofolate interconversion in Stenotrophomonas beteli

Class: One-carbon metabolism. Proteins placed by automatic annotation (unreviewed entries).

Member: glycine hydroxymethyltransferase (EC 2.1.2.1). Genes: glyA (ARC23_03035, A0A0R0AYP9)
  (6R)-5,10-methylene-5,6,7,8-tetrahydrofolate + glycine + H2O = (6S)-5,6,7,8-tetrahydrofolate + L-serine [RHEA:15481]
Member: methylenetetrahydrofolate reductase (NADH) (EC 1.5.1.54); methylenetetrahydrofolate reductase [NAD(P)H] (EC 1.5.1.20). Genes: ARC23_03290 (A0A0R0AQW1), ARC23_05600 (A0A0R0B5M9)
  (6S)-5-methyl-5,6,7,8-tetrahydrofolate + NAD(+) = (6R)-5,10-methylene-5,6,7,8-tetrahydrofolate + NADH + H(+) [RHEA:19821]
